Secondary metabolism > phenolics > flavonoid biosynthesis > isoflavonoids
Beta vulgaris subsp. vulgaris, MapMan bin assignment (MapMan store resource 534)

Identifier: 9.2.2.9
Parent bin: Secondary metabolism > phenolics > flavonoid biosynthesis
Child terms with annotated genes: Secondary metabolism > phenolics > flavonoid biosynthesis > isoflavonoids > 2-hydroxyisoflavanone dehydratase (2)

Secondary metabolism > phenolics > flavonoid biosynthesis > isoflavonoids > 2-hydroxyisoflavanone dehydratase (2):
bv9_203150_oifo, bv_000900_iwkj
